Galactose metabolism in unclassified Odoribacteraceae (metagenomic species pangenome msp_0827)
Subsystem of Gut microbiome atlas model msp_0827, a genome-scale metabolic model of unclassified Odoribacteraceae (metagenomic species pangenome msp_0827). It holds 13 reactions.
The model file names no subsystems; reactions are grouped by the subsystem or pathway that their identifiers have in BiGG, VMH, KEGG or MetaCyc, so a group may be only a fragment of its pathway.

1. UDPglucose 4-epimerase, EC 5.1.3.2
   UDP-glucose ⇌ UDP-galactose  (cytosol)

2. Galactosylglycerol galactohydrolase, EC 3.2.1.22
   H2O + Galactosylglycerol → Glycerol + Galactose  (cytosol)

3. ATP:D-galactose 1-phosphotransferase, EC 2.7.1.6
   ATP + Galactose → ADP + D-Galactose 1-phosphate  (cytosol)

4. D-Galactose:oxygen 6-oxidoreductase, EC 1.1.3.9
   H2O + O2 + Galactose → H2O2 + H+ + D-Galactonate  (cytosol)

5. 1-alpha-D-Galactosyl-myo-inositol galactohydrolase, EC 3.2.1.22
   H2O + Galactinol → Galactose + L-Inositol  (cytosol)

6. Epimelibiose galactohydrolase, EC 3.2.1.22
   H2O + Epimelibiose → Galactose + D-Mannose  (cytosol)

7. Melibiitol galactohydrolase, EC 3.2.1.22
   H2O + Melibiitol → Galactose + Sorbitol  (cytosol)

8. ATP:D-tagatose-6-phosphate 1-phosphotransferase, EC 2.7.1.11, 2.7.1.144, 2.7.1.145, 2.7.1.56
   ATP + D-Tagatose 6-phosphate → ADP + D-Tagatose 1,6-biphosphate  (cytosol)

9. a-galactosidase (stachyose), EC 3.2.1.22
   H2O + Stachyose → Galactose + Melitose  (cytosol)

10. Raffinose galactohydrolase, EC 3.2.1.22
   H2O + Melitose → Sucrose + Galactose  (cytosol)

11. alpha-D-Glucoside glucohydrolase, EC 3.2.1.20, 3.2.1.26, 3.2.1.48
   H2O + Sucrose → D-Glucose + D-Fructose  (cytosol)

12. rxn03838, EC 3.2.1.22
   H2O + Manninotriose → Galactose + Melibiose  (cytosol)

13. alpha-D-Glucoside glucohydrolase, EC 3.2.1.20, 3.2.1.22
   H2O + Melibiose → D-Glucose + Galactose  (cytosol)